A KEGG organism pathway
Organism: Miniopterus natalensis (Natal long-fingered bat) (Eukaryotes > Animals > Mammals > Chiroptera)
The steps and any description are KEGG's general ones. This genome's genes are matched to them by orthology.

## Reaction sequence 1
1. L-Glutamate => gamma-L-Glutamyl-L-cysteine. ATP + L-Glutamate + L-Cysteine <=> ADP + Orthophosphate + gamma-L-Glutamyl-L-cysteine (R00894, EC 6.3.2.2). Catalysed by glutamate---cysteine ligase catalytic subunit: GCLC (107525816); glutamate---cysteine ligase regulatory subunit: GCLM (107525121).
2. gamma-L-Glutamyl-L-cysteine => Glutathione. ATP + gamma-L-Glutamyl-L-cysteine + Glycine <=> ADP + Orthophosphate + Glutathione (R00497, EC 6.3.2.3). Catalysed by glutathione synthase: GSS (107537203).

## Further reactions
  gamma-L-Glutamyl-L-cysteine => L-Cysteine + 5-Oxoproline. gamma-L-Glutamyl-L-cysteine <=> 5-Oxoproline + L-Cysteine (R02743, EC 4.3.2.9). Catalysed by gamma-glutamylcyclotransferase: GGCT (107544417).
  5-Oxoproline => L-Glutamate. ATP + 5-Oxoproline + 2 H2O <=> ADP + Orthophosphate + L-Glutamate (R00251, EC 3.5.2.9). Catalysed by 5-oxoprolinase (ATP-hydrolysing): OPLAH (107539950).
  NADPH + Glutathione disulfide => NADP+ + Glutathione. 2 Glutathione + NADP+ <=> Glutathione disulfide + NADPH + H+ (R00115, EC 1.8.1.7). Catalysed by glutathione reductase (NADPH): GSR (107534101).
  Glutathione => Glutathione disulfide. Hydrogen peroxide + 2 Glutathione <=> Glutathione disulfide + 2 H2O (R00274, EC 1.11.1.9). Catalysed by glutathione peroxidase: GPX8 (107527162), GPX1 (107529364), GPX7 (107535405), GPX3 (107537976), 107543157, GPX2 (107545682).
  Glutathione => Cys-Gly + L-Glutamate. Glutathione + H2O <=> Cys-Gly + L-Glutamate (R00494, EC 3.4.19.13). Catalysed by gamma-glutamyltranspeptidase / glutathione hydrolase: GGT6 (107528006), GGT7 (107537185); gamma-glutamyltranspeptidase / glutathione hydrolase / leukotriene-C4 hydrolase: GGT1 (107530476), GGT5 (107530523).
  Cys-Gly => Glycine + L-Cysteine. Cys-Gly + H2O <=> L-Cysteine + Glycine (R00899, EC 3.4.11.1, 3.4.11.2). Catalysed by aminopeptidase N: ANPEP (107540404); cytosol aminopeptidase: LAP3 (107527123).
  Glutathione + L-Amino acid => (5-L-Glutamyl)-L-amino acid + Cys-Gly. Glutathione + L-Amino acid <=> Cys-Gly + (5-L-Glutamyl)-L-amino acid (R01262, EC 2.3.2.2). Catalysed by gamma-glutamyltranspeptidase / glutathione hydrolase: GGT6, GGT7; gamma-glutamyltranspeptidase / glutathione hydrolase / leukotriene-C4 hydrolase: GGT1, GGT5.
  (5-L-Glutamyl)-L-amino acid <=> 5-Oxoproline + L-Amino acid (R03749, EC 4.3.2.9). Catalysed by gamma-glutamylcyclotransferase: GGCT.
  Glutathione => Glutathione disulfide. Insulin + 2 Glutathione <=> Reduced insulin + Glutathione disulfide (R02824, EC 1.8.4.2). Catalysed by protein-disulfide reductase (glutathione): TXNDC12 (107535416).
  Glutathione => Glutathione disulfide. Lipid hydroperoxide + 2 Glutathione <=> Lipid + Glutathione disulfide + 2 H2O (R03167, EC 1.11.1.12). Catalysed by phospholipid-hydroperoxide glutathione peroxidase: GPX4 (107534552).
  RX + Glutathione => R-S-Glutathione. RX + Glutathione <=> Halide + R-S-Glutathione (R03522, EC 2.5.1.18). Catalysed by glutathione S-transferase: MGST1 (107525285), GSTA4 (107525820), 107525824, 107525825, 107525831, GSTT4 (107530448), 107530525, 107530526, 107530527, MGST2 (107534914), GSTO2 (107536433), GSTO1 (107536478), MGST3 (107537949), 107545231, GSTM3 (107545232); prostaglandin-H2 D-isomerase / glutathione transferase: HPGDS (107532072); glutathione S-transferase kappa 1: GSTK1 (107523816); glutathione S-transferase P: GSTP1 (107537398), 107537399; glutathione transferase: LANCL1 (107524730).
  R-S-Glutathione => R-S-Cysteinylglycine + L-Glutamate. R-S-Glutathione + H2O <=> R-S-Cysteinylglycine + L-Glutamate (R03916, EC 2.3.2.2). Catalysed by gamma-glutamyltranspeptidase / glutathione hydrolase: GGT6, GGT7; gamma-glutamyltranspeptidase / glutathione hydrolase / leukotriene-C4 hydrolase: GGT1, GGT5.
  R-S-Cysteinylglycine => S-Substituted L-cysteine + Glycine. R-S-Cysteinylglycine + H2O <=> S-Substituted L-cysteine + Glycine (R04951, EC 3.4.11.1, 3.4.11.2). Catalysed by aminopeptidase N: ANPEP; cytosol aminopeptidase: LAP3.
  S-Substituted L-cysteine + Acetyl-CoA => S-Substituted N-acetyl-L-cysteine. Acetyl-CoA + S-Substituted L-cysteine <=> CoA + S-Substituted N-acetyl-L-cysteine (R04950, EC 2.3.1.80). Catalysed by N-acetyltransferase 8: 107529202, 107529203, 107537368.
  Glutathione => Glutathione disulfide. Protein dithiol + Glutathione disulfide <=> Protein disulfide + 2 Glutathione (R03915, EC 1.8.4.2). Catalysed by protein-disulfide reductase (glutathione): TXNDC12.
  Glutathione <=> Cys-Gly + 5-Oxoproline (R11861, EC 4.3.2.7). Catalysed by glutathione-specific gamma-glutamylcyclotransferase: CHAC1 (107542979), CHAC2 (107544312).
  Glutathione => Glutathione disulfide. 2 Glutathione + ROOH <=> Glutathione disulfide + H2O + ROH (R12578, EC 1.11.1.27). Catalysed by peroxiredoxin 6: PRDX6 (107543744).
  Spermidine => Spermine. S-Adenosylmethioninamine + Spermidine <=> 5'-Methylthioadenosine + Spermine (R02869, EC 2.5.1.22). Catalysed by spermine synthase: SMS (107526796).
  Tryparedoxin => Tryparedoxin disulfide. 2'-Deoxyribonucleoside diphosphate + Tryparedoxin disulfide + H2O <=> Ribonucleoside diphosphate + Tryparedoxin (R08363, EC 1.17.4.1). Catalysed by ribonucleoside-diphosphate reductase subunit M1: RRM1 (107544172); ribonucleoside-diphosphate reductase subunit M2: RRM2B (107526144), RRM2 (107526638).
  Trypanothione => Trypanothione disulfide. 2'-Deoxyribonucleoside diphosphate + Trypanothione disulfide + H2O <=> Ribonucleoside diphosphate + Trypanothione (R08364, EC 1.17.4.1). Catalysed by ribonucleoside-diphosphate reductase subunit M1: RRM1; ribonucleoside-diphosphate reductase subunit M2: RRM2B, RRM2.
  NADP+ => NADPH. Isocitrate + NADP+ <=> 2-Oxoglutarate + CO2 + NADPH + H+ (R00267, EC 1.1.1.42). Catalysed by isocitrate dehydrogenase: IDH1 (107524719), IDH2 (107540392).
  NADP+ => NADPH. 6-Phospho-D-gluconate + NADP+ <=> D-Ribulose 5-phosphate + CO2 + NADPH + H+ (R01528, EC 1.1.1.44). Catalysed by 6-phosphogluconate dehydrogenase: PGD (107538451).
  NADP+ => NADPH. beta-D-Glucose 6-phosphate + NADP+ <=> D-Glucono-1,5-lactone 6-phosphate + NADPH + H+ (R02736, EC 1.1.1.363, 1.1.1.49). Catalysed by glucose-6-phosphate 1-dehydrogenase: G6PD (107544145).
  L-Ornithine => Putrescine. L-Ornithine <=> Putrescine + CO2 (R00670, EC 4.1.1.17). Catalysed by ornithine decarboxylase: ODC1 (107544349).
  Putrescine => Spermidine. S-Adenosylmethioninamine + Putrescine <=> 5'-Methylthioadenosine + Spermidine (R01920, EC 2.5.1.16). Catalysed by spermidine synthase: SRM (107540991).
  Cadaverine => Aminopropylcadaverine. S-Adenosylmethioninamine + Cadaverine <=> 5'-Methylthioadenosine + Aminopropylcadaverine (R08359, EC 2.5.1.16). Catalysed by spermidine synthase: SRM.

Name of this pathway: Glutathione metabolism - Miniopterus natalensis (Natal long-fingered bat)
KEGG pathway mna00480
Class: Metabolism > Metabolism of other amino acids

## Modules complete in this genome
  Glutathione biosynthesis, glutamate => glutathione (M00118)
